A KEGG organism pathway
Organism: Lolium perenne (perennial ryegrass) (Eukaryotes > Plants > Monocots > Grass family)
Projected from a reference pathway through KEGG orthologs, so not all of it need apply to this organism.

[Reaction sequence 1 (genes listed for only part of it)]
(1) Glycine + NAD+ => ADP-5-ethyl-4-methylthiazole-2-carboxylate. NAD+ + Glycine + [Protein]-L-cysteine <=> ADP-5-ethyl-4-methylthiazole-2-carboxylate + Nicotinamide + [Protein]-dehydroalanine + 3 H2O (R10685, EC 2.4.2.60). Catalysed by cysteine-dependent adenosine diphosphate thiazole synthase: 127313554, 127333271.
(2) ADP-5-ethyl-4-methylthiazole-2-carboxylate => 2-(2-Carboxy-4-methylthiazol-5-yl)ethyl phosphate. Reaction R10711. No gene is listed for this step.
(3) New starting compound: Aminoimidazole ribotide => 4-Amino-2-methyl-5-(phosphooxymethyl)pyrimidine. Aminoimidazole ribotide + S-Adenosyl-L-methionine <=> 4-Amino-2-methyl-5-(phosphooxymethyl)pyrimidine + 5'-Deoxyadenosine + L-Methionine + Formate + CO (R03472, EC 4.1.99.17). Catalysed by phosphomethylpyrimidine synthase: 127293480.
(4) 4-Amino-2-methyl-5-(phosphooxymethyl)pyrimidine => 4-Amino-5-hydroxymethyl-2-methylpyrimidine diphosphate. ATP + 4-Amino-2-methyl-5-(phosphooxymethyl)pyrimidine <=> ADP + 4-Amino-5-hydroxymethyl-2-methylpyrimidine diphosphate (R04509, EC 2.7.4.7). Catalysed by hydroxymethylpyrimidine kinase / phosphomethylpyrimidine kinase / thiamine-phosphate diphosphorylase: 127299606.
(5) 4-Amino-5-hydroxymethyl-2-methylpyrimidine diphosphate + 2-(2-Carboxy-4-methylthiazol-5-yl)ethyl phosphate => Thiamin monophosphate. 4-Amino-5-hydroxymethyl-2-methylpyrimidine diphosphate + 2-(2-Carboxy-4-methylthiazol-5-yl)ethyl phosphate <=> Thiamin monophosphate + Diphosphate + CO2 (R10712, EC 2.5.1.3). Catalysed by hydroxymethylpyrimidine kinase / phosphomethylpyrimidine kinase / thiamine-phosphate diphosphorylase: 127299606.
(6) Thiamin monophosphate => Thiamine. Thiamin monophosphate + H2O <=> Thiamine + Orthophosphate (R02135, EC 3.1.3.100). Catalysed by ribosome biogenesis GTPase / thiamine phosphate phosphatase: 127334342; thiamine phosphate phosphatase / amino-HMP aminohydrolase: 127323908.
(7) Thiamine => Thiamin diphosphate. ATP + Thiamine <=> AMP + Thiamin diphosphate (R00619, EC 2.7.6.2). Catalysed by thiamine pyrophosphokinase: 127327152, 127345520.

[Reaction sequence 2]
(1) 5-(2-Hydroxyethyl)-4-methylthiazole => 4-Methyl-5-(2-phosphooxyethyl)thiazole. ATP + 5-(2-Hydroxyethyl)-4-methylthiazole <=> ADP + 4-Methyl-5-(2-phosphooxyethyl)thiazole (R04448, EC 2.7.1.50). Catalysed by hydroxyethylthiazole kinase: 127334618.
(2) New starting compound: 4-Amino-5-hydroxymethyl-2-methylpyrimidine => 4-Amino-2-methyl-5-(phosphooxymethyl)pyrimidine. ATP + 4-Amino-5-hydroxymethyl-2-methylpyrimidine <=> ADP + 4-Amino-2-methyl-5-(phosphooxymethyl)pyrimidine (R03471, EC 2.7.1.49). Catalysed by hydroxymethylpyrimidine kinase / phosphomethylpyrimidine kinase / thiamine-phosphate diphosphorylase: 127299606.
(3) 4-Amino-2-methyl-5-(phosphooxymethyl)pyrimidine => 4-Amino-5-hydroxymethyl-2-methylpyrimidine diphosphate. Reaction R04509 (127299606), as in step 4 of reaction sequence 1.
(4) 4-Amino-5-hydroxymethyl-2-methylpyrimidine diphosphate + 4-Methyl-5-(2-phosphooxyethyl)thiazole => Thiamin monophosphate. 4-Amino-5-hydroxymethyl-2-methylpyrimidine diphosphate + 4-Methyl-5-(2-phosphooxyethyl)thiazole <=> Diphosphate + Thiamin monophosphate (R03223, EC 2.5.1.3). Catalysed by hydroxymethylpyrimidine kinase / phosphomethylpyrimidine kinase / thiamine-phosphate diphosphorylase: 127299606.

[Further reactions]
- Thiamin diphosphate => Thiamin monophosphate. Thiamin diphosphate + H2O <=> Thiamin monophosphate + Orthophosphate (R00615, EC 3.6.1.-). Catalysed by ribosome biogenesis GTPase / thiamine phosphate phosphatase: 127334342.
- Thiamin diphosphate => Thiamin triphosphate. Thiamin diphosphate + ADP <=> Thiamin triphosphate + AMP (R11319, EC 2.7.4.3). Catalysed by adenylate kinase: 127297209, 127299546, 127300982, 127313028, 127314211, 127314342, 127337228.
- N-Formyl-4-amino-5-aminomethyl-2-methylpyrimidine => 4-Amino-5-aminomethyl-2-methylpyrimidine. N-Formyl-4-amino-5-aminomethyl-2-methylpyrimidine + H2O <=> 4-Amino-5-aminomethyl-2-methylpyrimidine + Formate (R11313, EC 3.5.1.-). Catalysed by formylaminopyrimidine deformylase / aminopyrimidine aminohydrolase: 127295625.
- 4-Amino-5-aminomethyl-2-methylpyrimidine => 4-Amino-5-hydroxymethyl-2-methylpyrimidine. 4-Amino-5-aminomethyl-2-methylpyrimidine + H2O <=> 4-Amino-5-hydroxymethyl-2-methylpyrimidine + Ammonia (R09993, EC 3.5.99.-). Catalysed by formylaminopyrimidine deformylase / aminopyrimidine aminohydrolase: 127295625; thiamine phosphate phosphatase / amino-HMP aminohydrolase: 127323908.
- D-Glyceraldehyde 3-phosphate + Pyruvate => 1-Deoxy-D-xylulose 5-phosphate. Pyruvate + D-Glyceraldehyde 3-phosphate <=> 1-Deoxy-D-xylulose 5-phosphate + CO2 (R05636, EC 2.2.1.7). Catalysed by 1-deoxy-D-xylulose-5-phosphate synthase: 127314340, 127322076.
- [Enzyme]-cysteine + L-Cysteine => [Enzyme]-S-sulfanylcysteine. [Enzyme]-cysteine + L-Cysteine <=> [Enzyme]-S-sulfanylcysteine + L-Alanine (R07460, EC 2.8.1.7). Catalysed by cysteine desulfurase: 127346121.

This pathway is Thiamine metabolism - Lolium perenne (perennial ryegrass).
KEGG pathway lper00730
Class: Metabolism > Metabolism of cofactors and vitamins

[Modules complete in this genome]
- Thiamine biosynthesis, plants, AIR (+ NAD+) => TMP/thiamine/TPP (M00897)
- Thiamine salvage pathway, HMP/HET => TMP (M00899)
